# Pinene, camphor and geraniol degradation - Qipengyuania profunda
KEGG pathway qpr00907
Organism: Qipengyuania profunda (Prokaryotes > Bacteria > Alphaproteobacteria > Qipengyuania)
Genes are placed on KEGG's reference pathway by orthology. The organism may not use every step.
Class: Metabolism > Metabolism of terpenoids and polyketides

## Reactions
  7-Methyl-3-oxo-6-octenoyl-CoA => 5-Methylhex-4-enoyl-CoA. 7-Methyl-3-oxo-6-octenoyl-CoA + CoA <=> 5-Methylhex-4-enoyl-CoA + Acetyl-CoA (R08091, EC 2.3.1.16). Catalysed by acetyl-CoA acyltransferase: SD421_03480, SD421_14225.
  (2E)-5-Methylhexa-2,4-dienoyl-CoA => 3-Hydroxy-5-methylhex-4-enoyl-CoA. (2E)-5-Methylhexa-2,4-dienoyl-CoA + H2O <=> 3-Hydroxy-5-methylhex-4-enoyl-CoA (R08093, EC 4.2.1.17). Catalysed by enoyl-CoA hydratase: SD421_15280.
  5-Methyl-3-oxo-4-hexenoyl-CoA => 3-Methylcrotonyl-CoA. 5-Methyl-3-oxo-4-hexenoyl-CoA + CoA <=> 3-Methylcrotonyl-CoA + Acetyl-CoA (R08095, EC 2.3.1.16). Catalysed by acetyl-CoA acyltransferase: SD421_03480, SD421_14225.
  cis-2-Methyl-5-isopropylhexa-2,5-dienoyl-CoA => 3-Hydroxy-2,6-dimethyl-5-methylene-heptanoyl-CoA. cis-2-Methyl-5-isopropylhexa-2,5-dienoyl-CoA + H2O <=> 3-Hydroxy-2,6-dimethyl-5-methylene-heptanoyl-CoA (R06411, EC 4.2.1.17). Catalysed by enoyl-CoA hydratase: SD421_15280.
  trans-2-Methyl-5-isopropylhexa-2,5-dienoyl-CoA => 3-Hydroxy-2,6-dimethyl-5-methylene-heptanoyl-CoA. trans-2-Methyl-5-isopropylhexa-2,5-dienoyl-CoA + H2O <=> 3-Hydroxy-2,6-dimethyl-5-methylene-heptanoyl-CoA (R06412, EC 4.2.1.17). Catalysed by enoyl-CoA hydratase: SD421_15280.

## Compounds on the reference map, across all species
Acetyl-CoA; 2-Methylpropanoyl-CoA; (+)-Camphor; (-)-Camphor; 3-(4-Methylpent-3-en-1-yl)pent-2-enedioyl-CoA; Geranial; Geraniol; Geranoyl-CoA; alpha-Pinene-oxide; 5-Oxo-1,2-campholide; (+)-Bornane-2,5-dione; 3-Methylcrotonyl-CoA; (+)-exo-5-Hydroxycamphor; (Z)-2-Methyl-5-isopropylhexa-2,5-dienal; 3-Hydroxy-3-(4-methylpent-3-en-1-yl)glutaryl-CoA; [(1R)-2,2,3-Trimethyl-5-oxocyclopent-3-enyl]acetyl-CoA; cis-Citral; (R)-(+)-Citronellal; beta-Citronellol; Nerol; alpha-Pinene; Pinocarvone; (S)-(-)-Citronellal; (-)-Citronellol; Myrtenol; Myrtenal; Myrtenic acid; Pinocarveol; trans-2-Methyl-5-isopropylhexa-2,5-dienal; trans-2-Methyl-5-isopropylhexa-2,5-dienoic acid; cis-2-Methyl-5-isopropylhexa-2,5-dienoic acid; trans-2-Methyl-5-isopropylhexa-2,5-dienoyl-CoA; cis-2-Methyl-5-isopropylhexa-2,5-dienoyl-CoA; 3-Hydroxy-2,6-dimethyl-5-methylene-heptanoyl-CoA; 2,6-Dimethyl-5-methylene-3-oxo-heptanoyl-CoA; 3-Isopropylbut-3-enoyl-CoA; 3-Isopropyl-3-butenoic acid; Geranic acid; Citronellate; Citronellyl-CoA; trans-Geranyl-CoA; 7-Methyl-3-oxo-6-octenoyl-CoA; (2E)-5-Methylhexa-2,4-dienoyl-CoA; 3-Hydroxy-5-methylhex-4-enoyl-CoA; 5-Methylhex-4-enoyl-CoA; 5-Methyl-3-oxo-4-hexenoyl-CoA; [(1R)-2,2,3-Trimethyl-5-oxocyclopent-3-enyl]acetate; Bornane-2,6-dione; [(2R)-3,3,4-Trimethyl-6-oxo-3,6-dihydro-1H-pyran-2-yl]acetyl-CoA; (+)-6-exo-Hydroxycamphor; (+)-6-endo-Hydroxycamphor; [(1S)-4-Hydroxy-2,2,3-trimethylcyclopent-3-enyl]acetate; (-)-Bornane-2,5-dione; (-)-5-Oxo-1,2-campholide; (-)-3-exo-Hydroxycamphor

## Related pathways
  Valine, leucine and isoleucine degradation
